One subsystem of EMBL GEMs Chelatococcus sambhunathii DSM 18167, a genome-scale metabolic model of Chelatococcus sambhunathii DSM 18167: 5 reactions and 4 genes.
The model file names no subsystems; reactions are grouped by the subsystem or pathway that their identifiers have in BiGG, VMH, KEGG or MetaCyc, so a group may be only a fragment of its pathway.

- NAD+ + R Acetoin → H+ + NADH + Diacetyl in the cytosol. Acetoin dehydrogenase (EC 1.1.1.303), encoded by WP_055457578.1.
- NADP+ + R Acetoin → H+ + NADPH + Diacetyl in the cytosol. Acetoin dehydrogenase, encoded by WP_055457578.1.
- ATP + Butyrate (n-C4:0) → ADP + Butanoyl phosphate in the cytosol. Butyrate kinase (EC 2.7.2.7), no gene assigned.
- Butanoyl-CoA + Phosphate ⇌ CoA + Butanoyl phosphate in the cytosol. Phosphate butyryltransferase (EC 2.3.1.19), encoded by WP_055458400.1.
- CO2 + H2O ⇌ H+ + Bicarbonate in the cytosol. HCO3 equilibration reaction (EC 4.2.1.1), encoded by WP_055458536.1 or WP_055459694.1 (can also be spontaneous).

Subsystem: Butanoate metabolism